Fatty acid activation in Streptomyces glaucescens GLA O
Subsystem of EMBL GEMs Streptomyces glaucescens GLA O, a genome-scale metabolic model of Streptomyces glaucescens GLA O. It holds 6 reactions and 5 genes.
The model file names no subsystems; reactions are grouped by the subsystem or pathway that their identifiers have in BiGG, VMH, KEGG or MetaCyc, so a group may be only a fragment of its pathway.

reaction | equation | compartment | EC | gene rule | PMID
FACOAL160: Fatty acid  CoA ligase  hexadecanoate | ATP + Coenzyme A + Hexadecanoate (n-C16:0) => AMP + Palmitoyl-CoA (n-C16:0CoA) + Diphosphate | cytosol | 6.2.1.3 | WP_043499395.1 or WP_043500785.1 or WP_043504964.1 or WP_078957596.1 or WP_078957597.1 | -
FACOAL161: Fatty acid  CoA ligase  hexadecenoate | ATP + Coenzyme A + Hexadecenoate (n-C16:1) => AMP + Hexadecenoyl-CoA (n-C16:1CoA) + Diphosphate | cytosol | - | WP_043499395.1 or WP_043504964.1 or WP_078957596.1 or WP_078957597.1 | -
FACOAL180: Fatty acid  CoA ligase  octadecanoate | ATP + Coenzyme A + Octadecanoate (n-C18:0) => AMP + Diphosphate + Stearoyl-CoA (n-C18:0CoA) | cytosol | 6.2.1.3 | WP_078957596.1 or WP_078957597.1 | -
FACOAL181: Fatty acid  CoA ligase  octadecenoate | ATP + Coenzyme A + Octadecenoate (n-C18:1) => AMP + Octadecenoyl-CoA (n-C18:1CoA) + Diphosphate | cytosol | - | WP_043499395.1 or WP_043504964.1 or WP_078957596.1 or WP_078957597.1 | -
FACOAL200: Fatty-acid--CoA ligase | ATP + Coenzyme A + Arachidic acid => AMP + Diphosphate + Arachidyl coenzyme A | cytosol | - | WP_078957596.1 or WP_078957597.1 | -
FACOAL80: Fatty-acid--CoA ligase (octanoate) | ATP + Coenzyme A + Octanoate (n-C8:0) => AMP + Octanoyl-CoA (n-C8:0CoA) + Diphosphate | cytosol | 6.2.1.3 | WP_078957596.1 or WP_078957597.1 | -

Genes: WP_043499395.1, WP_043500785.1, WP_043504964.1, WP_078957596.1, WP_078957597.1